(R)-noradrenaline biosynthesis in Nicator chloris

Class: Catecholamine biosynthesis. Proteins placed by automatic annotation (unreviewed entries).

Sub-pathway: (R)-noradrenaline from dopamine
Step 1 of 1: dopamine beta-monooxygenase (EC 1.14.17.1). Genes: Dbh (NICCHL_R11697, A0A852HQN9)
  dopamine + 2 L-ascorbate + O2 = (R)-noradrenaline + 2 monodehydro-L-ascorbate radical + H2O [RHEA:19117]
